A KEGG organism pathway
Organism: Streptomyces camelliae (Prokaryotes > Bacteria > Actinomycetota > Streptomyces)
Genes are placed on KEGG's reference pathway by orthology. The organism may not use every step.

Reactions:
Geranylgeranyl diphosphate => Prephytoene diphosphate. 2 Geranylgeranyl diphosphate <=> Diphosphate + Prephytoene diphosphate (R02065, EC 2.5.1.32). Catalysed by 15-cis-phytoene synthase: hpnD (O1G22_06950).
Prephytoene diphosphate => 15-cis-Phytoene. Prephytoene diphosphate <=> Diphosphate + 15-cis-Phytoene (R04218, EC 2.5.1.32). Catalysed by 15-cis-phytoene synthase: hpnD.
Prephytoene diphosphate => 15-cis-Phytoene. Prephytoene diphosphate <=> all-trans-Phytoene + Diphosphate (R07270, EC 2.5.1.32). Catalysed by 15-cis-phytoene synthase: hpnD.

Compounds on the reference map, across all species:
Geranylgeranyl diphosphate; trans,trans-Farnesyl diphosphate; beta-Carotene; Prephytoene diphosphate; Presqualene diphosphate; all-trans-Phytoene; all-trans-Phytofluene; 15-cis-Phytoene; all-trans-zeta-Carotene; all-trans-Neurosporene; Lycopene; alpha-Carotene; beta-Zeacarotene; gamma-Carotene; Abscisate; Zeaxanthin; Antheraxanthin; Astaxanthin; Canthaxanthin; Capsanthin; Capsorubin; delta-Carotene; Zeinoxanthin; beta-Cryptoxanthin; Echinenone; Lutein; Neoxanthin; Neurosporaxanthin; Torulene; Violaxanthin; Strigol; Phaseic acid; 9'-cis-Neoxanthin; 9-cis-Violaxanthin; Xanthoxin; Xanthoxic acid; Abscisic aldehyde; Abscisic alcohol; 8'-Hydroxyabscisate; 9,9'-dicis-zeta-Carotene; 7,9,7',9'-tetracis-Lycopene; 1'-Hydroxy-gamma-carotene; 1'-Hydroxytorulene; 1'-Hydroxy-gamma-carotene glucoside; 1'-Hydroxy-gamma-carotene glucoside ester; 3,4-Dehydrolycopene; 3,4-Dehydrorhodopin; Anhydrorhodovibrin; Rhodovibrin; Hydroxyspirilloxanthin; Spirilloxanthin; 2-Ketospirilloxanthin; 2,2'-Diketospirilloxanthin; 3,4-Dihydroanhydrorhodovibrin; 3',4'-Dihydrorhodovibrin; 3,4,3',4'-Tetrahydrospirilloxanthin; Chloroxanthin; 3,4-Dihydrospheroidene; Demethylspheroidene; Spheroidene; Hydroxyspheroidene; Spheroidenone; Hydroxyspheroidenone; Chlorobactene; Hydroxychlorobactene; Hydroxychlorobactene glucoside; Hydroxychlorobactene glucoside ester; (2'S)-Deoxymyxol 2'-(2,4-di-O-methyl-alpha-L-fucoside); (3R,2'S)-Myxol 2'-(2,4-di-O-methyl-alpha-L-fucoside); (2'S)-Deoxymyxol 2'-alpha-L-fucoside; (3R,2'S)-Myxol 2'-alpha-L-fucoside; (3S,2'S)-4-Ketomyxol 2'-alpha-L-fucoside; Isorenieratene; 3'-Hydroxyechinenone; 3-Hydroxyechinenone; Phoenicoxanthin; Adonixanthin; Zeaxanthin diglucoside; Abscisic acid glucose ester; Dihydrophaseic acid; alpha-Cryptoxanthin; Thermocryptoxanthin; Thermozeaxanthin; Thermobiszeaxanthin; 4,4'-Diapophytoene; 4,4'-Diaponeurosporene; 4,4'-Diaponeurosporenic acid; Glucosyl-4,4'-diaponeurosporenoate; Staphyloxanthin; Rhodopinal; Rhodopinal glucoside; (2S,2'S)-Oscillol; (2S,2'S)-Oscillol 2,2'-di(alpha-L-fucoside); epsilon-Carotene; R.g.-Keto I; R.g.-Keto III; Thiothece-474; Okenone; Caloxanthin; Nostoxanthin; 7,8-Dihydro-beta-carotene; beta-Isorenieratene; Astaxanthin diester; Strigolactone ABC-rings; 5-Deoxystrigol; 7,9,9'-tricis-Neurosporene; 9,15,9'-tricis-zeta-Carotene; 15,9'-dicis-Phytofluene; 1-Hydroxy-1,2-dihydrolycopene; 4,4'-Diapolycopene; 4,4'-Diapolycopenedial; 4,4'-Diaponeurosporen-4-al; 4'-Apo-beta,psi-caroten-4'-al; 9-cis-beta-Carotene; 9-cis-10'-Apo-beta-carotenal; Carlactone; 4,4'-Diapolycopene-4,4'-dioate; Dihydroisopentenyldehydrorhodopin; Isopentenyldehydrorhodopin; Dihydrobisanhydrobacterioruberin; 1'-Hydroxy-1',2'-dihydro-beta,psi-caroten-4'-one; Bisanhydrobacterioruberin; Monoanhydrobacterioruberin; Bacterioruberin; Sorgomol; (11R)-Carlactonoic acid; (11R)-Methyl carlactonoate; (11R)-Hydroxymethyl carlactonoate

This pathway is Carotenoid biosynthesis - Streptomyces camelliae.
KEGG pathway scaj00906
Class: Metabolism > Metabolism of terpenoids and polyketides

Related pathways:
Terpenoid backbone biosynthesis
